Inositol phosphate metabolism in Microvirga mediterraneensis
Subsystem of 2754695.3 (emmamglass/ProbioticsAndWomensHealth), a genome-scale metabolic model of Microvirga mediterraneensis. It holds 9 reactions and 27 genes.
The model file names no subsystems; reactions are grouped by the subsystem or pathway that their identifiers have in BiGG, VMH, KEGG or MetaCyc, so a group may be only a fragment of its pathway.
Identifiers like moc:BB934_10825 are KEGG genes, often of other species, which seem to stand in for this genome's matching genes.

1. D-Chiro-Inositol:Nad+ Oxidoreductase, EC 1.1.1.18, 1.1.1.369
   (+)-chiro-inositol + NAD <=> (2R,3R,4S,5S,6R)-2,3,4,5,6-pentahydroxycyclohexanone + NADH + H+  (cytosol)
   Genes: moc:BB934_10825 or tpe:Tpen_1013 or nmg:Nmag_3023 or aro:B0909_16150 or bsu:BSU27770 or yro:CH64_2439 or tom:BWR18_02910 or now:GBF35_27045 or pbk:Back11_48560

2. 1D-myo-Inositol 1-phosphate phosphohydrolase, EC 3.1.3.25
   Inositol 1-phosphate + H2O => Phosphate + L-Inositol  (cytosol)
   Genes: rle:RL2621 or eas:Entas_1479 or moc:BB934_06590 or bja:blr7731 or hne:HNE_1365 or moc:BB934_08805 or moc:BB934_02480 or moc:BB934_07210

3. 1D-myo-Inositol 4-phosphate phosphohydrolase, EC 3.1.3.25
   Inositol 4-phosphate + H2O => Phosphate + L-Inositol  (cytosol)
   Genes: rle:RL2621 or eas:Entas_1479 or moc:BB934_06590 or bja:blr7731 or hne:HNE_1365 or moc:BB934_08805 or moc:BB934_02480 or moc:BB934_07210

4. 5-Deoxy-Glucuranate Isomerase, EC 5.3.1.-
   5-Deoxy glucuronic acid <=> DKH  (cytosol)
   Genes: moc:BB934_10845

5. Scyllo-Inositol:Nad+ Oxidoreductase, EC 1.1.1.-, 1.1.1.370
   scyllo-Inositol + NAD <=> NADH + H+ + 2-Inosose  (cytosol)
   Genes: xyl:ET495_07535 or mhd:Marky_0949

6. 2,4,6/3,5-Pentahydroxycyclohexanone hydro-lyase, EC 4.2.1.44
   2-Inosose => DKDI + H2O  (cytosol)
   Genes: mhd:Marky_0947 or moc:BB934_10840 or rla:Rhola_00000960

7. scyllo-inositol:NADP+ oxidoreductase, EC 1.1.1.-, 1.1.1.371
   NADP + scyllo-Inositol <=> NADPH + H+ + 2-Inosose  (cytosol)
   Genes: srn:A4G23_01900 or psac:PSM36_0225

8. ATP:5-dehydro-2-deoxy-D-gluconate 6-phosphotransferase, EC 2.7.1.92
   5-Dehydro-2-deoxy-D-gluconate + ATP <=> DKHP + ADP + H+  (cytosol)
   Genes: moc:BB934_10830

9. 3D-(3,5/4)-Trihydroxycyclohexane-1,2-Dione Acylhydrolase (Decyclizing), EC 3.7.1.-, 3.7.1.22
   H+ + 5-Deoxy glucuronic acid => H2O + DKDI  (cytosol)
   Genes: moc:BB934_10835